Organism: Rubrivivax albus. Proteins placed by automatic annotation (unreviewed entries).

Sub-pathway: dimethylallyl diphosphate from (2E)-4-hydroxy-3-methylbutenyl diphosphate
Step 1 of 1: 4-hydroxy-3-methylbut-2-enyl diphosphate reductase (EC 1.17.7.4). Genes: ispH (ENE75_13305, A0A3S2U817)
  isopentenyl diphosphate + 2 oxidized [2Fe-2S]-[ferredoxin] + H2O = (2E)-4-hydroxy-3-methylbut-2-enyl diphosphate + 2 reduced [2Fe-2S]-[ferredoxin] + 2 H(+) [RHEA:24488]
  dimethylallyl diphosphate + 2 oxidized [2Fe-2S]-[ferredoxin] + H2O = (2E)-4-hydroxy-3-methylbut-2-enyl diphosphate + 2 reduced [2Fe-2S]-[ferredoxin] + 2 H(+) [RHEA:24825]
Step 1 of 1: 4-hydroxy-3-methylbut-2-enyl diphosphate reductase (EC 1.17.7.4). Genes: ispH (ENE75_06160, A0A3S2U5X4)
  dimethylallyl diphosphate + 2 oxidized [2Fe-2S]-[ferredoxin] + H2O = (2E)-4-hydroxy-3-methylbut-2-enyl diphosphate + 2 reduced [2Fe-2S]-[ferredoxin] + 2 H(+) [RHEA:24825]
  isopentenyl diphosphate + 2 oxidized [2Fe-2S]-[ferredoxin] + H2O = (2E)-4-hydroxy-3-methylbut-2-enyl diphosphate + 2 reduced [2Fe-2S]-[ferredoxin] + 2 H(+) [RHEA:24488]

Pathway: dimethylallyl diphosphate biosynthesis (isoprenoid biosynthesis) in Rubrivivax albus.
